Glycerol degradation via glycerol kinase pathway in Loxia leucoptera

Class: Polyol metabolism. Proteins placed by automatic annotation (unreviewed entries).

Other members. Genes: Gk_0 (LOXLEU_R02708, A0A7K9GW85), Gk_1 (LOXLEU_R04456, A0A7K9H0A0)
